Methylamine degradation in Goekera deserti

Class: One-carbon metabolism. Proteins placed by automatic annotation (unreviewed entries).

Other members. Genes: G1H19_08325 (A0A7K3WC21)
